Pathway: Phenylalanine metabolism - Lolium perenne (perennial ryegrass)
KEGG pathway lper00360
Organism: Lolium perenne (perennial ryegrass) (Eukaryotes > Plants > Monocots > Grass family)
Genes are placed on KEGG's reference pathway by orthology. The organism may not use every step.
Class: Metabolism > Amino acid metabolism

Reactions
* 5-Carboxy-2-pentenoyl-CoA => (3S)-3-Hydroxyadipyl-CoA. 5-Carboxy-2-pentenoyl-CoA + H2O <=> (3S)-3-Hydroxyadipyl-CoA (R06942, EC 4.2.1.17). Catalysed by enoyl-CoA hydratase: 127295574, 127295577.
* (3S)-3-Hydroxyadipyl-CoA => 3-Oxoadipyl-CoA. (3S)-3-Hydroxyadipyl-CoA + NAD+ <=> 3-Oxoadipyl-CoA + NADH + H+ (R06941, EC 1.1.1.157). Catalysed by 3-hydroxybutyryl-CoA dehydrogenase: 127344103.
* Phenylpyruvate <=> L-Phenylalanine. L-Phenylalanine + 2-Oxoglutarate <=> Phenylpyruvate + L-Glutamate (R00694, EC 2.6.1.1, 2.6.1.5, 2.6.1.9). Catalysed by aspartate aminotransferase, chloroplastic: 127305154; tyrosine aminotransferase: 127295420, 127305733, 127313798, 127317529; histidinol-phosphate aminotransferase: 127306471; aspartate aminotransferase, cytoplasmic: 127343967; aspartate aminotransferase, mitochondrial: 127314098, 127321011; bifunctional aspartate aminotransferase and glutamate/aspartate-prephenate aminotransferase: 127323909.
* Phenylpyruvate => 2-Hydroxyphenylacetate. Phenylpyruvate + Oxygen <=> 2-Hydroxyphenylacetate + CO2 (R01372, EC 1.13.11.27). Catalysed by 4-hydroxyphenylpyruvate dioxygenase: 127307931, 127313009, 127329309, 127329523, 127337121.
* Phenylpyruvate <=> 2-Hydroxy-3-phenylpropenoate (R01378, EC 5.3.2.1). Catalysed by phenylpyruvate tautomerase: 127300116, 127312483.
* 2-Phenylacetamide => Phenylacetic acid. 2-Phenylacetamide + H2O <=> Phenylacetic acid + Ammonia (R02540, EC 3.5.1.4). Catalysed by amidase: 127311853, 127311858, 127330926, 127331679, 127331680, 127331685, 127331687, 127331693, 127336170.
* L-Phenylalanine => trans-Cinnamate. L-Phenylalanine <=> trans-Cinnamate + Ammonia (R00697, EC 4.3.1.24, 4.3.1.25). Catalysed by phenylalanine ammonia-lyase: 127307029, 127326489, 127335611, 127335613, 127335616, 127343773, 127343774, 127343775, 127344933, 127344934, 127344936, 139829733, 139829915, 139829917, 139832800; phenylalanine/tyrosine ammonia-lyase: 127300268, 127307030.
* L-Phenylalanine => Phenethylamine. L-Phenylalanine <=> Phenethylamine + CO2 (R00699, EC 4.1.1.28). Catalysed by aromatic-L-amino-acid/L-tryptophan decarboxylase: 127307779, 127314475, 127314479, 127314480, 127314481, 127320993, 127333114, 127333506.
* Phenethylamine <=> Phenylacetaldehyde. Phenethylamine + Oxygen + H2O <=> Phenylacetaldehyde + Ammonia + Hydrogen peroxide (R02613, EC 1.4.3.21). Catalysed by primary-amine oxidase: 127307342, 127315802, 127328655, 127331295, 127332969, 127335249.
